DNA replication - Streptomyces endophytica
KEGG pathway seng03030
Organism: Streptomyces endophytica (Prokaryotes > Bacteria > Actinomycetota > Streptomyces)
Derived from the reference map by orthology, which does not show that the pathway is active here.
Class: Genetic Information Processing > Replication and repair

[Genes]
OJ254_18840: DEDDh family exonuclease [K02342; EC 2.7.7.7]
OJ254_20810: exonuclease domain-containing protein [K02342; EC 2.7.7.7]
dnaE (OJ254_17790): DNA polymerase III subunit alpha [K02337; EC 2.7.7.7]
holA (OJ254_15260): DNA polymerase III subunit delta [K02340; EC 2.7.7.7]
dnaN (OJ254_08925): DNA polymerase III subunit beta [K02338; EC 2.7.7.7]
dnaB (OJ254_08755): replicative DNA helicase [K02314; EC 5.6.2.3]
dnaG (OJ254_15850): DNA primase [K02316; EC 2.7.7.101]
OJ254_08780: single-stranded DNA-binding protein [K03111]
OJ254_24370: ribonuclease HI [K03469; EC 3.1.26.4]
OJ254_00340: ribonuclease HII [K03470; EC 3.1.26.4]
polA (OJ254_18150): DNA polymerase I [K02335; EC 2.7.7.7]
ligA (OJ254_01880): NAD-dependent DNA ligase LigA [K01972; EC 6.5.1.2]
